DTDP-L-rhamnose biosynthesis in Paraflavitalea soli

Class: Carbohydrate biosynthesis. Proteins placed by automatic annotation (unreviewed entries).

Member: dTDP-4-dehydrorhamnose 3,5-epimerase (EC 5.1.3.13). Genes: rfbC (D3H65_16380, A0A3B7MQY9)
  dTDP-4-dehydro-6-deoxy-alpha-D-glucose = dTDP-4-dehydro-beta-L-rhamnose [RHEA:16969]
Member: dTDP-4-dehydrorhamnose reductase (EC 1.1.1.133). Genes: D3H65_02910 (A0A3B7MII2), rfbD (D3H65_16375, A0A3B7MQ66)
  dTDP-beta-L-rhamnose + NADP(+) = dTDP-4-dehydro-beta-L-rhamnose + NADPH + H(+) [RHEA:21796]
